One subsystem of EMBL GEMs Nocardiopsis kunsanensis DSM 44524, a genome-scale metabolic model of Nocardiopsis kunsanensis DSM 44524: 9 reactions and 4 genes.
The model file names no subsystems; reactions are grouped by the subsystem or pathway that their identifiers have in BiGG, VMH, KEGG or MetaCyc, so a group may be only a fragment of its pathway.

1. FASm220
   3 H+ + (S)-Methylmalonyl-CoA + 2 Nicotinamide adenine dinucleotide phosphate - reduced + Arachidic acid => CO2 + Coenzyme A + H2O + 2 Nicotinamide adenine dinucleotide phosphate + Methyl behenic acid  (cytosol)
   Genes: WP_017576357.1

2. FASm240
   3 H+ + (S)-Methylmalonyl-CoA + 2 Nicotinamide adenine dinucleotide phosphate - reduced + Methyl behenic acid => CO2 + Coenzyme A + H2O + 2 Nicotinamide adenine dinucleotide phosphate + Dimethyl lignoceric acid  (cytosol)
   Genes: WP_017576357.1

3. FASm260
   3 H+ + (S)-Methylmalonyl-CoA + 2 Nicotinamide adenine dinucleotide phosphate - reduced + Dimethyl lignoceric acid => CO2 + Coenzyme A + H2O + 2 Nicotinamide adenine dinucleotide phosphate + Tri-methyl hexacosanoate  (cytosol)
   Genes: WP_017576357.1

4. FASm280
   3 H+ + (S)-Methylmalonyl-CoA + 2 Nicotinamide adenine dinucleotide phosphate - reduced + Tri-methyl hexacosanoate => CO2 + Coenzyme A + H2O + 2 Nicotinamide adenine dinucleotide phosphate + Tetra-methyl octacosanoate  (cytosol)
   Genes: WP_017576357.1

5. PDIMAS
   2 H+ + 2 Tetra-methyl octacosanoate + Phthiocerol A => 2 H2O + Phthiocerol dimycocerosate A (Mtb)  (cytosol)

6. PREPTHS
   14 H+ + 2 Malonyl-CoA + 2 (S)-Methylmalonyl-CoA + 10 Nicotinamide adenine dinucleotide phosphate - reduced + Eicosanoyl-ACP (n-C20:0) => 2 CO2 + 4 Coenzyme A + 5 H2O + 10 Nicotinamide adenine dinucleotide phosphate + Phthiocerol precursor bound ACP  (cytosol)
   Genes: WP_017576357.1 and WP_020480256.1 and WP_051049401.1

7. PREPHACPH
   H2O + Phthiocerol precursor bound ACP => Acyl carrier protein + H+ + Phthiocerol precursor  (cytosol)
   Genes: WP_017575631.1

8. PHTHDLS
   H+ + Phthiocerol precursor => CO2 + Phthiodolone  (cytosol)

9. PHTHS
   S-Adenosyl-L-methionine + Nicotinamide adenine dinucleotide phosphate - reduced + Phthiodolone => S-Adenosyl-L-homocysteine + Nicotinamide adenine dinucleotide phosphate + Phthiocerol A  (cytosol)

Subsystem: Membrane Metabolism